Nucleotides in Caballeronia telluris
Subsystem of EMBL GEMs Caballeronia telluris, a genome-scale metabolic model of Caballeronia telluris. It holds 3 reactions and 3 genes.
The model file names no subsystems; reactions are grouped by the subsystem or pathway that their identifiers have in BiGG, VMH, KEGG or MetaCyc, so a group may be only a fragment of its pathway.

reaction | equation | compartment | EC | gene rule | PMID
Adenylate kinase | CMP + CTP <-> 2 CDP | cytosol | - | WP_087630882.1 | -
Adenylate kinase | CTP + DCMP <-> CDP + DCDP | cytosol | - | WP_087630882.1 | -
Sulfate adenylyltransferase | ATP + H+ + Sulfate -> Adenosine 5'-phosphosulfate + Diphosphate | cytosol | 2.7.7.4 | WP_087630814.1 and WP_087630815.1 | -